L-serine biosynthesis in Coprococcus hominis (ex Arizal et al. 2022)

Class: Amino-acid biosynthesis. Proteins placed by automatic annotation (unreviewed entries).

Sub-pathway: L-serine from 3-phospho-D-glycerate
Step 1 of 3: phosphoglycerate dehydrogenase (EC 1.1.1.95); 2-oxoglutarate reductase (EC 1.1.1.399). Genes: H9Q76_05605 (A0A7G9FQB7)
  (2R)-3-phosphoglycerate + NAD(+) = 3-phosphooxypyruvate + NADH + H(+) [RHEA:12641]
  (R)-2-hydroxyglutarate + NAD(+) = 2-oxoglutarate + NADH + H(+) [RHEA:49612]
Step 2 of 3: phosphoserine transaminase (EC 2.6.1.52). Genes: serC (H9Q76_05600, A0A7G9FQB6)
  O-phospho-L-serine + 2-oxoglutarate = 3-phosphooxypyruvate + L-glutamate [RHEA:14329]
  4-(phosphooxy)-L-threonine + 2-oxoglutarate = (R)-3-hydroxy-2-oxo-4-phosphooxybutanoate + L-glutamate [RHEA:16573]
